A KEGG organism pathway
Organism: Paenibacillus hebaui QZ-Y1
Genes are placed on KEGG's reference pathway by orthology. The organism may not use every step.
Only part of this genome's gene assignments is listed here.

## Reactions
Pyruvate => (S)-2-Acetolactate. (S)-2-Acetolactate + CO2 <=> 2 Pyruvate (R00226, EC 2.2.1.6). Catalysed by acetolactate synthase I/III small subunit: ilvN (ACR32F_08710).

The pathway described above: Butanoate metabolism - Paenibacillus hebaui QZ-Y1
KEGG pathway pheb00650
Class: Metabolism > Carbohydrate metabolism
